Galactose metabolism in Aestuariibaculum sediminum

Class: Carbohydrate metabolism. Proteins placed by automatic annotation (unreviewed entries).

Member: UDP-glucose--hexose-1-phosphate uridylyltransferase (EC 2.7.7.12). Genes: ICJ83_06900 (A0A8J6U7G2)
  alpha-D-galactose 1-phosphate + UDP-alpha-D-glucose = alpha-D-glucose 1-phosphate + UDP-alpha-D-galactose [RHEA:13989]
Member: UDP-glucose 4-epimerase (EC 5.1.3.2). Genes: galE (ICJ83_12650, A0A8J6QBI0)
  UDP-alpha-D-glucose = UDP-alpha-D-galactose [RHEA:22168]
